Organism: Charadrius vociferus. Proteins placed by automatic annotation (unreviewed entries).

Member: purine-nucleoside phosphorylase (EC 2.4.2.1). Genes: N301_16703 (A0A0A0ABF4)
  guanosine + phosphate = alpha-D-ribose 1-phosphate + guanine [RHEA:13233]
  inosine + phosphate = alpha-D-ribose 1-phosphate + hypoxanthine [RHEA:27646]
  2'-deoxyguanosine + phosphate = 2-deoxy-alpha-D-ribose 1-phosphate + guanine [RHEA:27738]
  2'-deoxyinosine + phosphate = 2-deoxy-alpha-D-ribose 1-phosphate + hypoxanthine [RHEA:27750]

Pathway: purine nucleoside salvage (purine metabolism) in Charadrius vociferus.
